L-histidine biosynthesis in Criibacterium bergeronii

Class: Amino-acid biosynthesis. Proteins placed by automatic annotation (unreviewed entries).

Sub-pathway: L-histidine from 5-phospho-alpha-D-ribose 1-diphosphate
Step 8 of 9: histidinol-phosphatase (EC 3.1.3.15). Genes: BBG48_005005 (A0A1C0ADX3)
  L-histidinol phosphate + H2O = L-histidinol + phosphate [RHEA:14465]
